L-methionine biosynthesis via de novo pathway in Posidoniimonas polymericola

Class: Amino-acid biosynthesis. Proteins placed by automatic annotation (unreviewed entries).

Sub-pathway: L-homoserine from L-aspartate
Step 1 of 3: aspartate kinase (EC 2.7.2.4). Genes: lysC (Pla123a_33900, A0A5C5YFS7)
  L-aspartate + ATP = 4-phospho-L-aspartate + ADP [RHEA:23776]
Step 2 of 3: aspartate-semialdehyde dehydrogenase (EC 1.2.1.11). Genes: asd (Pla123a_20710, A0A5C5YRQ4)
  L-aspartate 4-semialdehyde + phosphate + NADP(+) = 4-phospho-L-aspartate + NADPH + H(+) [RHEA:24284]
Step 3 of 3: homoserine dehydrogenase (EC 1.1.1.3). Genes: hom (Pla123a_33930, A0A5C5YI73)
  L-homoserine + NADP(+) = L-aspartate 4-semialdehyde + NADPH + H(+) [RHEA:15761]

Sub-pathway: L-methionine from L-homocysteine (MetH route)
Step 1 of 1: methionine synthase (EC 2.1.1.13). Genes: metH (Pla123a_15950, A0A5C5YS85)
  (6S)-5-methyl-5,6,7,8-tetrahydrofolate + L-homocysteine = (6S)-5,6,7,8-tetrahydrofolate + L-methionine [RHEA:11172]
